Organism: Digitaria exilis
Source: MapMan bin assignment (PLAZA 5.0)

Genes assigned to this bin (2):
- Dexi2A01G0002070
- Dexi2B01G0002040

MapMan bin: Protein homeostasis > ubiquitin-proteasome system > membrane-associated protein degradation > ER-associated protein degradation (ERAD) > substrate processing > ubiquitin-binding adaptor (UFD3)
Identifier: 19.2.4.2.3.2
Parent bin: Protein homeostasis > ubiquitin-proteasome system > membrane-associated protein degradation > ER-associated protein degradation (ERAD) > substrate processing
